Organism: Inhella inkyongensis. Proteins placed by automatic annotation (unreviewed entries).

Member: ribonucleoside-diphosphate reductase (EC 1.17.4.1). Genes: HNQ51_000776 (A0A840S141), HNQ51_000775 (A0A840S1T0)
  a 2'-deoxyribonucleoside 5'-diphosphate + [thioredoxin]-disulfide + H2O = a ribonucleoside 5'-diphosphate + [thioredoxin]-dithiol [RHEA:23252]

Pathway: DNA replication (genetic information processing) in Inhella inkyongensis.
